Protein sumoylation in Amborella trichopoda

Class: Protein modification. Proteins placed by automatic annotation (unreviewed entries).

Other members. Genes: AMTR_s00108p00092680 (W1NXC4), AMTR_s00002p00233990 (W1P0Q5), AMTR_s00021p00204780 (W1Q0H2)
